Lipoic acid metabolism - Desulfolutivibrio sulfoxidireducens
KEGG pathway dsx00785
Organism: Desulfolutivibrio sulfoxidireducens (Prokaryotes > Bacteria > Thermodesulfobacteriota > Desulfolutivibrio)
The steps and any description are KEGG's general ones. This genome's genes are matched to them by orthology.
Class: Metabolism > Metabolism of cofactors and vitamins

Lipoic acid biosynthesis, plants and bacteria, octanoyl-ACP => dihydrolipoyl-E2/H (module M00881, complete in this genome)
1) Octanoyl-[acp] => [Lipoyl-carrier protein E2]-N6-octanoyl-L-lysine. Octanoyl-[acp] + Lipoyl-carrier protein E2 <=> [Lipoyl-carrier protein E2]-N6-octanoyl-L-lysine + Acyl-carrier protein (R12427, EC 2.3.1.181). Catalysed by lipoyl(octanoyl) transferase: lipB (GD604_07155).
2) [Lipoyl-carrier protein E2]-N6-octanoyl-L-lysine => Enzyme N6-(dihydrolipoyl)lysine. [Lipoyl-carrier protein E2]-N6-octanoyl-L-lysine + [Fe-S] cluster scaffold protein carrying a [4Fe-4S]2+ cluster + 2 S-Adenosyl-L-methionine + 2 Reduced [2Fe-2S] ferredoxin + 8 H+ <=> Enzyme N6-(dihydrolipoyl)lysine + [Fe-S] cluster scaffold protein + 2 Hydrogen sulfide + 4 Fe2+ + 2 L-Methionine + 2 5'-Deoxyadenosine + 2 Oxidized [2Fe-2S] ferredoxin (R12423, EC 2.8.1.8). Catalysed by lipoyl synthase: lipA (GD604_11290).
3) From the substrate of step 1: Octanoyl-[acp] => [Glycine cleavage system H]-N6-octanoyl-L-lysine. Octanoyl-[acp] + Glycine cleavage system H <=> [Glycine cleavage system H]-N6-octanoyl-L-lysine + Acyl-carrier protein (R12428, EC 2.3.1.181). Catalysed by lipoyl(octanoyl) transferase: lipB.
4) [Glycine cleavage system H]-N6-octanoyl-L-lysine => Dihydrolipoylprotein. [Glycine cleavage system H]-N6-octanoyl-L-lysine + [Fe-S] cluster scaffold protein carrying a [4Fe-4S]2+ cluster + 2 S-Adenosyl-L-methionine + 2 Reduced [2Fe-2S] ferredoxin + 8 H+ <=> Dihydrolipoylprotein + [Fe-S] cluster scaffold protein + 2 Hydrogen sulfide + 4 Fe2+ + 2 L-Methionine + 2 5'-Deoxyadenosine + 2 Oxidized [2Fe-2S] ferredoxin (R12424, EC 2.8.1.8). Catalysed by lipoyl synthase: lipA.

Glycine cleavage system (module M00621, complete in this genome)
1) Glycine + Lipoylprotein <=> [Protein]-S8-aminomethyldihydrolipoyllysine + CO2 (R03425, EC 1.4.4.2). Catalysed by glycine cleavage system P protein (glycine dehydrogenase) subunit 1: GD604_11135; glycine cleavage system P protein (glycine dehydrogenase) subunit 2: GD604_11140.
2) [Protein]-S8-aminomethyldihydrolipoyllysine + Tetrahydrofolate <=> Dihydrolipoylprotein + 5,10-Methylenetetrahydrofolate + Ammonia (R04125, EC 2.1.2.10). Catalysed by glycine cleavage system T protein (aminomethyltransferase): gcvT (GD604_09960).
3) Dihydrolipoylprotein <=> Lipoylprotein. Dihydrolipoylprotein + NAD+ <=> Lipoylprotein + NADH + H+ (R03815, EC 1.8.1.4). Catalysed by dihydrolipoyl dehydrogenase: GD604_11145.
4) From the substrate of step 2: Glycine + Tetrahydrofolate => Ammonia + 5,10-Methylenetetrahydrofolate. Glycine + Tetrahydrofolate + NAD+ <=> 5,10-Methylenetetrahydrofolate + Ammonia + CO2 + NADH + H+ (R01221, EC 1.4.1.27). Catalysed by glycine cleavage system P protein (glycine dehydrogenase) subunit 1: GD604_11135; glycine cleavage system P protein (glycine dehydrogenase) subunit 2: GD604_11140; dihydrolipoyl dehydrogenase: GD604_11145; glycine cleavage system T protein (aminomethyltransferase): gcvT; glycine cleavage system H protein: gcvH (GD604_11130).

Further reactions
* Enzyme N6-(dihydrolipoyl)lysine <=> Enzyme N6-(lipoyl)lysine. Enzyme N6-(dihydrolipoyl)lysine + NAD+ <=> Enzyme N6-(lipoyl)lysine + NADH + H+ (R07618, EC 1.8.1.4). Catalysed by dihydrolipoyl dehydrogenase: GD604_11145.

Modules complete in this genome
* Glycine cleavage system (M00621)
* Pyruvate oxidation, pyruvate => acetyl-CoA (M00307)
* Lipoic acid biosynthesis, plants and bacteria, octanoyl-ACP => dihydrolipoyl-E2/H (M00881)
